Glycolysis / Gluconeogenesis in Pseudoxanthobacter soli DSM 19599
Subsystem of EMBL GEMs Pseudoxanthobacter soli DSM 19599, a genome-scale metabolic model of Pseudoxanthobacter soli DSM 19599. It holds 18 reactions and 25 genes.
The model file names no subsystems; reactions are grouped by the subsystem or pathway that their identifiers have in BiGG, VMH, KEGG or MetaCyc, so a group may be only a fragment of its pathway.

1. Alcohol dehydrogenase (ethanol, NADP), EC 1.1.1.1, 1.1.1.184, 1.1.1.2
   Ethanol + NADP+ ⇌ Acetaldehyde + H+ + NADPH  (cytosol)
   Genes: WP_073626167.1 or WP_073628470.1 or WP_073631937.1

2. Enolase, EC 4.2.1.11
   D-Glycerate 2-phosphate ⇌ H2O + Phosphoenolpyruvate  (cytosol)
   Genes: WP_073632584.1

3. Pyruvate kinase, EC 2.7.1.40
   ADP + H+ + Phosphoenolpyruvate → ATP + Pyruvate  (cytosol)
   Genes: WP_073628924.1 or WP_073629473.1 or WP_084563880.1

4. Fructose-bisphosphatase, EC 3.1.3.11
   D-Fructose 1,6-bisphosphate + H2O → D-Fructose 6-phosphate + Phosphate  (cytosol)
   Genes: WP_073625832.1

5. Glucose 6 phosphate isomerase, EC 5.3.1.9
   Beta D glucose 6 phosphate ⇌ D-Fructose 6-phosphate  (cytosol)
   Genes: WP_073632560.1

6. Glucose-6-phosphate isomerase, EC 5.3.1.9
   D-Glucose 6-phosphate ⇌ D-Fructose 6-phosphate  (cytosol)
   Genes: WP_073632560.1

7. Hexokinase (D-glucose:ATP), EC 2.7.1.2
   ATP + D-Glucose → ADP + D-Glucose 6-phosphate + H+  (cytosol)
   Genes: WP_073627671.1 or WP_073630768.1 or WP_073631529.1

8. PEPCK re, EC 4.1.1.32
   GTP + Oxaloacetate → CO2 + GDP + Phosphoenolpyruvate  (cytosol)
   Genes: WP_073627753.1

9. Phosphoglycerate mutase, EC 5.4.2.12
   D-Glycerate 2-phosphate ⇌ 3-Phospho-D-glycerate  (cytosol)
   Genes: WP_073626988.1 or WP_073627340.1 or WP_073630238.1 or WP_073632574.1

10. Phosphoglycerate kinase, EC 2.7.2.3
   3-Phospho-D-glycerate + ATP ⇌ 3-Phospho-D-glyceroyl phosphate + ADP  (cytosol)
   Genes: WP_073626187.1

11. Glyceraldehyde-3-phosphate dehydrogenase, EC 1.2.1.59
   Glyceraldehyde 3-phosphate + NAD+ + Phosphate ⇌ 3-Phospho-D-glyceroyl phosphate + H+ + NADH  (cytosol)
   Genes: WP_073626189.1

12. Triose-phosphate isomerase, EC 5.3.1.1
   Dihydroxyacetone phosphate ⇌ Glyceraldehyde 3-phosphate  (cytosol)
   Genes: WP_073626187.1 or WP_073629294.1

13. 1,4-alpha-glucan branching enzyme (glycogen -> bglycogen), EC 2.4.1.18
   Glycogen → Branching glycogen  (cytosol)
   Genes: WP_073625265.1

14. Glycogen phosphorylase, EC 2.4.1.1
   Branching glycogen + Phosphate → D-Glucose 1-phosphate  (cytosol)
   Genes: WP_073625266.1

15. Glucose-1-phosphate adenylyltransferase, EC 2.7.7.27
   ATP + D-Glucose 1-phosphate + H+ → ADPglucose + Diphosphate  (cytosol)
   Genes: WP_073625264.1

16. Glycogen synthase (ADPGlc), EC 2.4.1.21
   ADPglucose → ADP + Glycogen + H+  (cytosol)
   Genes: WP_073625928.1

17. Glycogen phosphorylase
   Glycogen + Phosphate → D-Glucose 1-phosphate  (cytosol)
   Genes: WP_073625265.1 or WP_073625266.1

18. Glycogen debranching enzyme (bglycogen -> glycogen), EC 2.4.1.18
   Branching glycogen → Glycogen  (cytosol)
   Genes: WP_073630274.1

Genes: WP_073626167.1, WP_073628470.1, WP_073631937.1, WP_073632584.1, WP_073625832.1, WP_073632560.1, WP_073626189.1, WP_073625265.1, WP_073625266.1, WP_073625928.1, WP_073630274.1, WP_073625264.1, WP_073627671.1, WP_073630768.1, WP_073631529.1, WP_073627753.1, WP_073626187.1, WP_073626988.1, WP_073627340.1, WP_073630238.1, WP_073632574.1, WP_073628924.1, WP_073629473.1, WP_084563880.1, WP_073629294.1